UDP-alpha-D-xylose biosynthesis in Mandrillus leucophaeus

Class: Nucleotide-sugar biosynthesis. Proteins placed by automatic annotation (unreviewed entries).

Sub-pathway: UDP-alpha-D-xylose from UDP-alpha-D-glucuronate
Step 1 of 1: UDP-glucuronate decarboxylase (EC 4.1.1.35). Genes: ENSMLEG00000041396.1 (A0A2K6A369)
  UDP-alpha-D-glucuronate + H(+) = UDP-alpha-D-xylose + CO2 [RHEA:23916]
